Riboflavin/FAD biosynthesis in Marivirga tractuosa DSM 4126

Genome GCF_000183425.1 (Bacteroidota); 7 of 12 orthologous groups present.

- ribA, GTP cyclohydrolase II (COG0807; EC 3.5.4.25): FTRAC_RS04680 (WP_013453083.1, 407 aa)
- RibD1, Diaminohydroxyphosphoribosylaminopyrimidine deaminase (COG0117; EC 3.5.4.26): FTRAC_RS07470 (WP_013453629.1, 359 aa)
- RibD2, 5-amino-6-(5-phosphoribosylamino)uracil reductase (COG1985; EC 1.1.1.193): FTRAC_RS07470 (WP_013453629.1, 359 aa)
- RibB, 3,4-dihydroxy-2-butanone 4-phosphate synthase (COG0108; EC 4.1.99.12): FTRAC_RS04680 (WP_013453083.1, 407 aa)
- RibE, 6,7-dimethyl-8-ribityllumazine synthase (COG0054; EC 2.5.1.78): FTRAC_RS12535 (WP_013454629.1, 162 aa)
- RibC, Riboflavin synthase (COG0307; EC 2.5.1.9): FTRAC_RS07445 (WP_013453624.1, 195 aa)
- RibF1, FAD synthase (COG0196; EC 2.7.7.2): FTRAC_RS03915 (WP_013452934.1, 316 aa)
Not found in this genome: gch3 (COG2429), ArfB (COG1402), RibCA (COG1731), RifK (COG1339), RibL (COG0615)
